Organism: Glycine soja
Source: PlantRegMap (part 2 of 4)
Method: promoter scan with the factor's binding motif, no further support

Genes with the motif in their promoter, continued:
glysoja_012157, glysoja_012167, glysoja_012169, glysoja_012186, glysoja_012190, glysoja_012206, glysoja_012210, glysoja_012215, glysoja_012216, glysoja_012223, glysoja_012226, glysoja_012231, glysoja_012233, glysoja_012237, glysoja_012244, glysoja_012249, glysoja_012259, glysoja_012266, glysoja_012267, glysoja_012271, glysoja_012277, glysoja_012280, glysoja_012282, glysoja_012287, glysoja_012288,
glysoja_012292, glysoja_012304, glysoja_012311, glysoja_012316, glysoja_012317, glysoja_012319, glysoja_012324, glysoja_012325, glysoja_012327, glysoja_012334, glysoja_012360, glysoja_012364, glysoja_012378, glysoja_012386, glysoja_012388, glysoja_012407, glysoja_012409, glysoja_012421, glysoja_012433, glysoja_012434, glysoja_012440, glysoja_012441, glysoja_012450, glysoja_012458, glysoja_012460,
glysoja_012465, glysoja_012467, glysoja_012469, glysoja_012472, glysoja_012483, glysoja_012496, glysoja_012519, glysoja_012561, glysoja_012564, glysoja_012571, glysoja_012572, glysoja_012575, glysoja_012578, glysoja_012581, glysoja_012582, glysoja_012594, glysoja_012606, glysoja_012617, glysoja_012629, glysoja_012635, glysoja_012638, glysoja_012676, glysoja_012695, glysoja_012696, glysoja_012697,
glysoja_012701, glysoja_012706, glysoja_012707, glysoja_012711, glysoja_012721, glysoja_012723, glysoja_012726, glysoja_012733, glysoja_012740, glysoja_012749, glysoja_012755, glysoja_012756, glysoja_012757, glysoja_012759, glysoja_012766, glysoja_012771, glysoja_012781, glysoja_012786, glysoja_012787, glysoja_012789, glysoja_012794, glysoja_012806, glysoja_012808, glysoja_012813, glysoja_012819,
glysoja_012822, glysoja_012836, glysoja_012840, glysoja_012847, glysoja_012849, glysoja_012852, glysoja_012859, glysoja_012861, glysoja_012868, glysoja_012870, glysoja_012871, glysoja_012873, glysoja_012874, glysoja_012876, glysoja_012883, glysoja_012890, glysoja_012906, glysoja_012911, glysoja_012912, glysoja_012923, glysoja_012935, glysoja_012939, glysoja_012947, glysoja_012948, glysoja_012953,
glysoja_012958, glysoja_012959, glysoja_012965, glysoja_012977, glysoja_012990, glysoja_012999, glysoja_013009, glysoja_013018, glysoja_013019, glysoja_013023, glysoja_013030, glysoja_013034, glysoja_013035, glysoja_013036, glysoja_013046, glysoja_013050, glysoja_013054, glysoja_013056, glysoja_013065, glysoja_013073, glysoja_013093, glysoja_013102, glysoja_013107, glysoja_013111, glysoja_013139,
glysoja_013160, glysoja_013166, glysoja_013170, glysoja_013176, glysoja_013178, glysoja_013179, glysoja_013192, glysoja_013194, glysoja_013195, glysoja_013199, glysoja_013212, glysoja_013214, glysoja_013215, glysoja_013237, glysoja_013240, glysoja_013245, glysoja_013253, glysoja_013261, glysoja_013262, glysoja_013268, glysoja_013269, glysoja_013279, glysoja_013281, glysoja_013287, glysoja_013291,
glysoja_013301, glysoja_013302, glysoja_013306, glysoja_013309, glysoja_013321, glysoja_013346, glysoja_013348, glysoja_013351, glysoja_013352, glysoja_013358, glysoja_013359, glysoja_013360, glysoja_013374, glysoja_013377, glysoja_013383, glysoja_013387, glysoja_013391, glysoja_013398, glysoja_013404, glysoja_013406, glysoja_013408, glysoja_013418, glysoja_013423, glysoja_013448, glysoja_013449,
glysoja_013457, glysoja_013461, glysoja_013463, glysoja_013474, glysoja_013477, glysoja_013479, glysoja_013495, glysoja_013507, glysoja_013523, glysoja_013524, glysoja_013530, glysoja_013552, glysoja_013557, glysoja_013590, glysoja_013603, glysoja_013621, glysoja_013622, glysoja_013628, glysoja_013636, glysoja_013638, glysoja_013649, glysoja_013653, glysoja_013661, glysoja_013663, glysoja_013664,
glysoja_013665, glysoja_013668, glysoja_013670, glysoja_013681, glysoja_013688, glysoja_013692, glysoja_013711, glysoja_013723, glysoja_013727, glysoja_013735, glysoja_013739, glysoja_013740, glysoja_013741, glysoja_013744, glysoja_013758, glysoja_013772, glysoja_013779, glysoja_013785, glysoja_013799, glysoja_013802, glysoja_013819, glysoja_013826, glysoja_013834, glysoja_013839, glysoja_013843,
glysoja_013850, glysoja_013859, glysoja_013868, glysoja_013875, glysoja_013878, glysoja_013881, glysoja_013886, glysoja_013893, glysoja_013901, glysoja_013912, glysoja_013927, glysoja_013929, glysoja_013935, glysoja_013942, glysoja_013950, glysoja_013956, glysoja_013965, glysoja_013986, glysoja_014009, glysoja_014012, glysoja_014023, glysoja_014032, glysoja_014044, glysoja_014045, glysoja_014046,
glysoja_014059, glysoja_014065, glysoja_014084, glysoja_014088, glysoja_014093, glysoja_014096, glysoja_014097, glysoja_014104, glysoja_014106, glysoja_014114, glysoja_014116, glysoja_014117, glysoja_014121, glysoja_014131, glysoja_014140, glysoja_014146, glysoja_014147, glysoja_014152, glysoja_014162, glysoja_014180, glysoja_014191, glysoja_014201, glysoja_014204, glysoja_014215, glysoja_014224,
glysoja_014248, glysoja_014252, glysoja_014258, glysoja_014260, glysoja_014261, glysoja_014264, glysoja_014266, glysoja_014268, glysoja_014279, glysoja_014294, glysoja_014295, glysoja_014301, glysoja_014309, glysoja_014310, glysoja_014323, glysoja_014324, glysoja_014330, glysoja_014345, glysoja_014346, glysoja_014348, glysoja_014352, glysoja_014372, glysoja_014378, glysoja_014412, glysoja_014431,
glysoja_014432, glysoja_014438, glysoja_014442, glysoja_014447, glysoja_014484, glysoja_014504, glysoja_014506, glysoja_014508, glysoja_014510, glysoja_014523, glysoja_014533, glysoja_014547, glysoja_014548, glysoja_014550, glysoja_014553, glysoja_014562, glysoja_014564, glysoja_014565, glysoja_014580, glysoja_014582, glysoja_014592, glysoja_014601, glysoja_014602, glysoja_014605, glysoja_014610,
glysoja_014624, glysoja_014628, glysoja_014629, glysoja_014639, glysoja_014647, glysoja_014649, glysoja_014660, glysoja_014670, glysoja_014671, glysoja_014677, glysoja_014679, glysoja_014687, glysoja_014691, glysoja_014693, glysoja_014708, glysoja_014710, glysoja_014712, glysoja_014720, glysoja_014724, glysoja_014753, glysoja_014761, glysoja_014771, glysoja_014773, glysoja_014777, glysoja_014779,
glysoja_014780, glysoja_014785, glysoja_014792, glysoja_014798, glysoja_014806, glysoja_014814, glysoja_014819, glysoja_014820, glysoja_014822, glysoja_014825, glysoja_014826, glysoja_014837, glysoja_014841, glysoja_014845, glysoja_014847, glysoja_014851, glysoja_014858, glysoja_014868, glysoja_014872, glysoja_014873, glysoja_014875, glysoja_014876, glysoja_014886, glysoja_014894, glysoja_014901,
glysoja_014906, glysoja_014907, glysoja_014929, glysoja_014932, glysoja_014936, glysoja_014941, glysoja_014944, glysoja_014948, glysoja_014954, glysoja_014961, glysoja_014971, glysoja_014984, glysoja_014986, glysoja_014992, glysoja_014996, glysoja_015003, glysoja_015012, glysoja_015016, glysoja_015018, glysoja_015020, glysoja_015032, glysoja_015036, glysoja_015040, glysoja_015045, glysoja_015046,
glysoja_015050, glysoja_015053, glysoja_015066, glysoja_015069, glysoja_015071, glysoja_015082, glysoja_015084, glysoja_015087, glysoja_015097, glysoja_015124, glysoja_015137, glysoja_015143, glysoja_015146, glysoja_015156, glysoja_015164, glysoja_015169, glysoja_015174, glysoja_015190, glysoja_015196, glysoja_015206, glysoja_015208, glysoja_015218, glysoja_015219, glysoja_015222, glysoja_015223,
glysoja_015238, glysoja_015249, glysoja_015251, glysoja_015258, glysoja_015262, glysoja_015263, glysoja_015269, glysoja_015271, glysoja_015278, glysoja_015284, glysoja_015286, glysoja_015310, glysoja_015317, glysoja_015320, glysoja_015342, glysoja_015357, glysoja_015359, glysoja_015374, glysoja_015375, glysoja_015393, glysoja_015394, glysoja_015412, glysoja_015430, glysoja_015439, glysoja_015445,
glysoja_015453, glysoja_015464, glysoja_015481, glysoja_015484, glysoja_015491, glysoja_015505, glysoja_015510, glysoja_015519, glysoja_015531, glysoja_015532, glysoja_015543, glysoja_015544, glysoja_015560, glysoja_015569, glysoja_015582, glysoja_015588, glysoja_015595, glysoja_015599, glysoja_015601, glysoja_015603, glysoja_015605, glysoja_015607, glysoja_015612, glysoja_015618, glysoja_015635,
glysoja_015648, glysoja_015658, glysoja_015668, glysoja_015675, glysoja_015694, glysoja_015700, glysoja_015704, glysoja_015708, glysoja_015716, glysoja_015729, glysoja_015735, glysoja_015738, glysoja_015743, glysoja_015745, glysoja_015748, glysoja_015750, glysoja_015758, glysoja_015759, glysoja_015770, glysoja_015773, glysoja_015777, glysoja_015778, glysoja_015782, glysoja_015785, glysoja_015790,
glysoja_015793, glysoja_015798, glysoja_015805, glysoja_015815, glysoja_015820, glysoja_015832, glysoja_015833, glysoja_015835, glysoja_015850, glysoja_015864, glysoja_015887, glysoja_015889, glysoja_015891, glysoja_015920, glysoja_015926, glysoja_015932, glysoja_015934, glysoja_015951, glysoja_015953, glysoja_015981, glysoja_015993, glysoja_015998, glysoja_015999, glysoja_016020, glysoja_016029,
glysoja_016031, glysoja_016039, glysoja_016044, glysoja_016050, glysoja_016060, glysoja_016079, glysoja_016083, glysoja_016100, glysoja_016101, glysoja_016108, glysoja_016112, glysoja_016114, glysoja_016118, glysoja_016125, glysoja_016128, glysoja_016129, glysoja_016146, glysoja_016174, glysoja_016175, glysoja_016196, glysoja_016199, glysoja_016204, glysoja_016219, glysoja_016220, glysoja_016234,
glysoja_016253, glysoja_016261, glysoja_016280, glysoja_016288, glysoja_016294, glysoja_016308, glysoja_016320, glysoja_016332, glysoja_016350, glysoja_016355, glysoja_016371, glysoja_016373, glysoja_016388, glysoja_016396, glysoja_016400, glysoja_016401, glysoja_016402, glysoja_016403, glysoja_016405, glysoja_016408, glysoja_016412, glysoja_016416, glysoja_016426, glysoja_016430, glysoja_016436,
glysoja_016443, glysoja_016444, glysoja_016448, glysoja_016455, glysoja_016456, glysoja_016466, glysoja_016469, glysoja_016472, glysoja_016479, glysoja_016481, glysoja_016482, glysoja_016490, glysoja_016492, glysoja_016510, glysoja_016529, glysoja_016539, glysoja_016541, glysoja_016542, glysoja_016554, glysoja_016560, glysoja_016570, glysoja_016572, glysoja_016577, glysoja_016593, glysoja_016606,
glysoja_016608, glysoja_016629, glysoja_016632, glysoja_016635, glysoja_016636, glysoja_016641, glysoja_016642, glysoja_016643, glysoja_016644, glysoja_016652, glysoja_016663, glysoja_016673, glysoja_016676, glysoja_016680, glysoja_016681, glysoja_016704, glysoja_016712, glysoja_016718, glysoja_016723, glysoja_016729, glysoja_016731, glysoja_016732, glysoja_016739, glysoja_016742, glysoja_016756,
glysoja_016761, glysoja_016762, glysoja_016780, glysoja_016794, glysoja_016802, glysoja_016812, glysoja_016816, glysoja_016817, glysoja_016818, glysoja_016830, glysoja_016832, glysoja_016850, glysoja_016852, glysoja_016863, glysoja_016865, glysoja_016872, glysoja_016883, glysoja_016886, glysoja_016900, glysoja_016904, glysoja_016905, glysoja_016910, glysoja_016933, glysoja_016938, glysoja_016941,
glysoja_016942, glysoja_016944, glysoja_016983, glysoja_016991, glysoja_017001, glysoja_017009, glysoja_017011, glysoja_017013, glysoja_017014, glysoja_017016, glysoja_017017, glysoja_017021, glysoja_017031, glysoja_017035, glysoja_017043, glysoja_017059, glysoja_017062, glysoja_017063, glysoja_017065, glysoja_017068, glysoja_017071, glysoja_017080, glysoja_017085, glysoja_017096, glysoja_017128,
glysoja_017131, glysoja_017133, glysoja_017147, glysoja_017153, glysoja_017155, glysoja_017161, glysoja_017163, glysoja_017169, glysoja_017184, glysoja_017188, glysoja_017198, glysoja_017202, glysoja_017218, glysoja_017224, glysoja_017226, glysoja_017228, glysoja_017244, glysoja_017257, glysoja_017258, glysoja_017260, glysoja_017265, glysoja_017270, glysoja_017282, glysoja_017304, glysoja_017307,
glysoja_017313, glysoja_017316, glysoja_017322, glysoja_017324, glysoja_017329, glysoja_017336, glysoja_017339, glysoja_017342, glysoja_017354, glysoja_017356, glysoja_017362, glysoja_017379, glysoja_017380, glysoja_017384, glysoja_017385, glysoja_017394, glysoja_017398, glysoja_017401, glysoja_017416, glysoja_017431, glysoja_017445, glysoja_017463, glysoja_017469, glysoja_017475, glysoja_017479,
glysoja_017480, glysoja_017482, glysoja_017486, glysoja_017509, glysoja_017510, glysoja_017515, glysoja_017527, glysoja_017531, glysoja_017532, glysoja_017540, glysoja_017542, glysoja_017547, glysoja_017550, glysoja_017551, glysoja_017554, glysoja_017555, glysoja_017558, glysoja_017571, glysoja_017585, glysoja_017607, glysoja_017609, glysoja_017615, glysoja_017633, glysoja_017634, glysoja_017646,
glysoja_017652, glysoja_017659, glysoja_017661, glysoja_017681, glysoja_017688, glysoja_017689, glysoja_017697, glysoja_017700, glysoja_017711, glysoja_017713, glysoja_017718, glysoja_017719, glysoja_017722, glysoja_017734, glysoja_017765, glysoja_017767, glysoja_017768, glysoja_017776, glysoja_017779, glysoja_017784, glysoja_017789, glysoja_017796, glysoja_017802, glysoja_017804, glysoja_017809,
glysoja_017814, glysoja_017828, glysoja_017832, glysoja_017833, glysoja_017834, glysoja_017835, glysoja_017844, glysoja_017845, glysoja_017857, glysoja_017858, glysoja_017861, glysoja_017869, glysoja_017871, glysoja_017876, glysoja_017877, glysoja_017885, glysoja_017887, glysoja_017888, glysoja_017896, glysoja_017914, glysoja_017917, glysoja_017928, glysoja_017929, glysoja_017932, glysoja_017934,
glysoja_017938, glysoja_017960, glysoja_017965, glysoja_017973, glysoja_017982, glysoja_017989, glysoja_017996, glysoja_018003, glysoja_018018, glysoja_018025, glysoja_018030, glysoja_018031, glysoja_018041, glysoja_018042, glysoja_018048, glysoja_018057, glysoja_018061, glysoja_018073, glysoja_018090, glysoja_018096, glysoja_018125, glysoja_018126, glysoja_018130, glysoja_018133, glysoja_018145,
glysoja_018171, glysoja_018182, glysoja_018184, glysoja_018193, glysoja_018199, glysoja_018203, glysoja_018207, glysoja_018208, glysoja_018211, glysoja_018217, glysoja_018218, glysoja_018222, glysoja_018230, glysoja_018231, glysoja_018232, glysoja_018253, glysoja_018289, glysoja_018296, glysoja_018305, glysoja_018309, glysoja_018320, glysoja_018325, glysoja_018332, glysoja_018343, glysoja_018350,
glysoja_018363, glysoja_018372, glysoja_018374, glysoja_018379, glysoja_018380, glysoja_018395, glysoja_018404, glysoja_018407, glysoja_018419, glysoja_018425, glysoja_018426, glysoja_018433, glysoja_018434, glysoja_018435, glysoja_018447, glysoja_018458, glysoja_018465, glysoja_018478, glysoja_018479, glysoja_018482, glysoja_018484, glysoja_018486, glysoja_018487, glysoja_018499, glysoja_018508,
glysoja_018512, glysoja_018531, glysoja_018556, glysoja_018561, glysoja_018569, glysoja_018574, glysoja_018579, glysoja_018602, glysoja_018612, glysoja_018620, glysoja_018621, glysoja_018633, glysoja_018638, glysoja_018640, glysoja_018642, glysoja_018643, glysoja_018649, glysoja_018656, glysoja_018660, glysoja_018663, glysoja_018667, glysoja_018674, glysoja_018680, glysoja_018688, glysoja_018699,
glysoja_018713, glysoja_018724, glysoja_018732, glysoja_018746, glysoja_018755, glysoja_018756, glysoja_018774, glysoja_018784, glysoja_018790, glysoja_018797, glysoja_018800, glysoja_018802, glysoja_018805, glysoja_018807, glysoja_018811, glysoja_018823, glysoja_018829, glysoja_018834, glysoja_018841, glysoja_018849, glysoja_018852, glysoja_018854, glysoja_018859, glysoja_018868, glysoja_018882,
glysoja_018889, glysoja_018900, glysoja_018926, glysoja_018935, glysoja_018948, glysoja_018949, glysoja_018959, glysoja_018961, glysoja_018969, glysoja_018976, glysoja_018985, glysoja_018986, glysoja_019002, glysoja_019017, glysoja_019022, glysoja_019029, glysoja_019042, glysoja_019057, glysoja_019064, glysoja_019066, glysoja_019090, glysoja_019105, glysoja_019111, glysoja_019115, glysoja_019118,
glysoja_019124, glysoja_019131, glysoja_019147, glysoja_019149, glysoja_019155, glysoja_019195, glysoja_019196, glysoja_019208, glysoja_019209, glysoja_019212, glysoja_019219, glysoja_019227, glysoja_019234, glysoja_019237, glysoja_019253, glysoja_019254, glysoja_019257, glysoja_019265, glysoja_019273, glysoja_019276, glysoja_019282, glysoja_019283, glysoja_019287, glysoja_019307, glysoja_019308,
glysoja_019310, glysoja_019316, glysoja_019323, glysoja_019324, glysoja_019333, glysoja_019334, glysoja_019357, glysoja_019367, glysoja_019372, glysoja_019380, glysoja_019386, glysoja_019388, glysoja_019403, glysoja_019409, glysoja_019418, glysoja_019439, glysoja_019453, glysoja_019454, glysoja_019461, glysoja_019464, glysoja_019501, glysoja_019525, glysoja_019533, glysoja_019543, glysoja_019549,
glysoja_019554, glysoja_019555, glysoja_019568, glysoja_019569, glysoja_019573, glysoja_019576, glysoja_019585, glysoja_019599, glysoja_019606, glysoja_019609, glysoja_019611, glysoja_019612, glysoja_019614, glysoja_019634, glysoja_019635, glysoja_019639, glysoja_019643, glysoja_019647, glysoja_019648, glysoja_019650, glysoja_019662, glysoja_019674, glysoja_019679, glysoja_019688, glysoja_019696,
glysoja_019700, glysoja_019707, glysoja_019713, glysoja_019717, glysoja_019719, glysoja_019720, glysoja_019731, glysoja_019733, glysoja_019734, glysoja_019736, glysoja_019750, glysoja_019770, glysoja_019774, glysoja_019779, glysoja_019794, glysoja_019802, glysoja_019818, glysoja_019832, glysoja_019851, glysoja_019853, glysoja_019854, glysoja_019858, glysoja_019863, glysoja_019868, glysoja_019869,
glysoja_019873, glysoja_019890, glysoja_019891, glysoja_019910, glysoja_019920, glysoja_019930, glysoja_019936, glysoja_019937, glysoja_019949, glysoja_019957, glysoja_019969, glysoja_019971, glysoja_019981, glysoja_019986, glysoja_019988, glysoja_019996, glysoja_019997, glysoja_020009, glysoja_020038, glysoja_020060, glysoja_020068, glysoja_020072, glysoja_020094, glysoja_020101, glysoja_020126,
glysoja_020141, glysoja_020150, glysoja_020160, glysoja_020168, glysoja_020169, glysoja_020178, glysoja_020183, glysoja_020211, glysoja_020212, glysoja_020220, glysoja_020225, glysoja_020228, glysoja_020266, glysoja_020274, glysoja_020299, glysoja_020309, glysoja_020314, glysoja_020320, glysoja_020329, glysoja_020331, glysoja_020334, glysoja_020336, glysoja_020340, glysoja_020346, glysoja_020347,
glysoja_020348, glysoja_020358, glysoja_020379, glysoja_020390, glysoja_020395, glysoja_020408, glysoja_020414, glysoja_020422, glysoja_020423, glysoja_020430, glysoja_020438, glysoja_020443, glysoja_020454, glysoja_020458, glysoja_020459, glysoja_020471, glysoja_020522, glysoja_020524, glysoja_020543, glysoja_020546, glysoja_020553, glysoja_020556, glysoja_020559, glysoja_020571, glysoja_020585,
glysoja_020589, glysoja_020591, glysoja_020593, glysoja_020597, glysoja_020598, glysoja_020614, glysoja_020617, glysoja_020626, glysoja_020638, glysoja_020649, glysoja_020658, glysoja_020688, glysoja_020693, glysoja_020696, glysoja_020701, glysoja_020706, glysoja_020730, glysoja_020742, glysoja_020746, glysoja_020750, glysoja_020752, glysoja_020756, glysoja_020757, glysoja_020763, glysoja_020764,
glysoja_020766, glysoja_020767, glysoja_020768, glysoja_020773, glysoja_020777, glysoja_020817, glysoja_020821, glysoja_020834, glysoja_020842, glysoja_020844, glysoja_020859, glysoja_020864, glysoja_020868, glysoja_020874, glysoja_020875, glysoja_020887, glysoja_020892, glysoja_020897, glysoja_020904, glysoja_020926, glysoja_020930, glysoja_020951, glysoja_020955, glysoja_020968, glysoja_020975,
glysoja_020985, glysoja_020998, glysoja_021005, glysoja_021011, glysoja_021013, glysoja_021014, glysoja_021018, glysoja_021020, glysoja_021022, glysoja_021024, glysoja_021046, glysoja_021047, glysoja_021066, glysoja_021068, glysoja_021082, glysoja_021086, glysoja_021094, glysoja_021097, glysoja_021103, glysoja_021115, glysoja_021118, glysoja_021119, glysoja_021122, glysoja_021128, glysoja_021129,
glysoja_021131, glysoja_021132, glysoja_021138, glysoja_021146, glysoja_021151, glysoja_021170, glysoja_021171, glysoja_021179, glysoja_021190, glysoja_021198, glysoja_021210, glysoja_021219, glysoja_021224, glysoja_021228, glysoja_021234, glysoja_021241, glysoja_021244, glysoja_021248, glysoja_021260, glysoja_021267, glysoja_021283, glysoja_021284, glysoja_021286, glysoja_021294, glysoja_021298,
glysoja_021304, glysoja_021330, glysoja_021344, glysoja_021348, glysoja_021351, glysoja_021364, glysoja_021383, glysoja_021387, glysoja_021388, glysoja_021393, glysoja_021395, glysoja_021407, glysoja_021410, glysoja_021419, glysoja_021427, glysoja_021428, glysoja_021439, glysoja_021469, glysoja_021471, glysoja_021480, glysoja_021488, glysoja_021491, glysoja_021496, glysoja_021499, glysoja_021500,
glysoja_021507, glysoja_021509, glysoja_021512, glysoja_021516, glysoja_021523, glysoja_021528, glysoja_021530, glysoja_021537, glysoja_021540, glysoja_021545, glysoja_021546, glysoja_021553, glysoja_021558, glysoja_021559, glysoja_021566, glysoja_021579, glysoja_021580, glysoja_021591, glysoja_021593, glysoja_021625, glysoja_021628, glysoja_021632, glysoja_021633, glysoja_021668, glysoja_021678,
glysoja_021683, glysoja_021684, glysoja_021698, glysoja_021712, glysoja_021717, glysoja_021718, glysoja_021728, glysoja_021736, glysoja_021752, glysoja_021760, glysoja_021761, glysoja_021769, glysoja_021785, glysoja_021786, glysoja_021788, glysoja_021795, glysoja_021805, glysoja_021831, glysoja_021833, glysoja_021842, glysoja_021849, glysoja_021852, glysoja_021853, glysoja_021860, glysoja_021874,
glysoja_021876, glysoja_021879, glysoja_021884, glysoja_021890, glysoja_021897, glysoja_021901, glysoja_021902, glysoja_021905, glysoja_021913, glysoja_021915, glysoja_021917, glysoja_021920, glysoja_021922, glysoja_021933, glysoja_021949, glysoja_021958, glysoja_021960, glysoja_021981, glysoja_021998, glysoja_022009, glysoja_022015, glysoja_022020, glysoja_022025, glysoja_022031, glysoja_022033,
glysoja_022035, glysoja_022039, glysoja_022040, glysoja_022047, glysoja_022057, glysoja_022058, glysoja_022059, glysoja_022070, glysoja_022074, glysoja_022076, glysoja_022079, glysoja_022081, glysoja_022085, glysoja_022088, glysoja_022098, glysoja_022099, glysoja_022103, glysoja_022108, glysoja_022111, glysoja_022124, glysoja_022150, glysoja_022156, glysoja_022159, glysoja_022163, glysoja_022187,
glysoja_022192, glysoja_022196, glysoja_022197, glysoja_022198, glysoja_022201, glysoja_022214, glysoja_022225, glysoja_022226, glysoja_022227, glysoja_022241, glysoja_022254, glysoja_022262, glysoja_022266, glysoja_022294, glysoja_022295, glysoja_022297, glysoja_022308, glysoja_022312, glysoja_022355, glysoja_022365, glysoja_022368, glysoja_022403, glysoja_022407, glysoja_022412, glysoja_022417,
glysoja_022418, glysoja_022420, glysoja_022423, glysoja_022428, glysoja_022437, glysoja_022446, glysoja_022455, glysoja_022459, glysoja_022471, glysoja_022474, glysoja_022479, glysoja_022483, glysoja_022516, glysoja_022522, glysoja_022544, glysoja_022549, glysoja_022557, glysoja_022581, glysoja_022596, glysoja_022603, glysoja_022611, glysoja_022612, glysoja_022613, glysoja_022621, glysoja_022625,
glysoja_022627, glysoja_022628, glysoja_022636, glysoja_022639, glysoja_022640, glysoja_022644, glysoja_022647, glysoja_022648, glysoja_022654, glysoja_022662, glysoja_022686, glysoja_022690, glysoja_022691, glysoja_022697, glysoja_022702, glysoja_022722, glysoja_022743, glysoja_022750, glysoja_022752, glysoja_022764, glysoja_022777, glysoja_022782, glysoja_022807, glysoja_022834, glysoja_022838,
glysoja_022853, glysoja_022864, glysoja_022882, glysoja_022883, glysoja_022891, glysoja_022898, glysoja_022899, glysoja_022903, glysoja_022910, glysoja_022912, glysoja_022919, glysoja_022925, glysoja_022963, glysoja_022979, glysoja_022992, glysoja_022995, glysoja_023011, glysoja_023022, glysoja_023030, glysoja_023031, glysoja_023045, glysoja_023049, glysoja_023063, glysoja_023068, glysoja_023070,
glysoja_023071, glysoja_023072, glysoja_023078, glysoja_023085, glysoja_023089, glysoja_023101, glysoja_023103, glysoja_023116, glysoja_023121, glysoja_023126, glysoja_023127, glysoja_023128, glysoja_023139, glysoja_023140, glysoja_023145, glysoja_023170, glysoja_023174, glysoja_023178, glysoja_023185, glysoja_023199, glysoja_023201, glysoja_023215, glysoja_023222, glysoja_023232, glysoja_023233,
glysoja_023235, glysoja_023236, glysoja_023262, glysoja_023264, glysoja_023265, glysoja_023292, glysoja_023297, glysoja_023301, glysoja_023303, glysoja_023308, glysoja_023324, glysoja_023326, glysoja_023340, glysoja_023347, glysoja_023353, glysoja_023356, glysoja_023359, glysoja_023388, glysoja_023389, glysoja_023399, glysoja_023401, glysoja_023415, glysoja_023431, glysoja_023434, glysoja_023444,
glysoja_023450, glysoja_023480, glysoja_023484, glysoja_023485, glysoja_023487, glysoja_023499, glysoja_023512, glysoja_023515, glysoja_023516, glysoja_023527, glysoja_023530, glysoja_023532, glysoja_023536, glysoja_023541, glysoja_023542, glysoja_023544, glysoja_023565, glysoja_023566, glysoja_023590, glysoja_023617, glysoja_023618, glysoja_023630, glysoja_023634, glysoja_023636, glysoja_023643,
glysoja_023645, glysoja_023651, glysoja_023662, glysoja_023664, glysoja_023666, glysoja_023679, glysoja_023680, glysoja_023693, glysoja_023694, glysoja_023696, glysoja_023702, glysoja_023712, glysoja_023729, glysoja_023732, glysoja_023733, glysoja_023750, glysoja_023756, glysoja_023773, glysoja_023784, glysoja_023800, glysoja_023805, glysoja_023810, glysoja_023812, glysoja_023817, glysoja_023832,
glysoja_023834, glysoja_023845, glysoja_023850, glysoja_023853, glysoja_023863, glysoja_023865, glysoja_023878, glysoja_023879, glysoja_023882, glysoja_023884, glysoja_023903, glysoja_023928, glysoja_023932, glysoja_023936, glysoja_023949, glysoja_023950, glysoja_023953, glysoja_023957, glysoja_023967, glysoja_023968, glysoja_023980, glysoja_023981, glysoja_023997, glysoja_024002, glysoja_024012,
glysoja_024021, glysoja_024028, glysoja_024033, glysoja_024039, glysoja_024040, glysoja_024053, glysoja_024066, glysoja_024072, glysoja_024073, glysoja_024076, glysoja_024077, glysoja_024084, glysoja_024095, glysoja_024102, glysoja_024103, glysoja_024114, glysoja_024124, glysoja_024129, glysoja_024146, glysoja_024154, glysoja_024157, glysoja_024159, glysoja_024172, glysoja_024175, glysoja_024189,
glysoja_024191, glysoja_024210, glysoja_024211, glysoja_024212, glysoja_024219, glysoja_024221, glysoja_024240, glysoja_024250, glysoja_024253, glysoja_024257, glysoja_024268, glysoja_024269, glysoja_024270, glysoja_024280, glysoja_024285, glysoja_024297, glysoja_024302, glysoja_024323, glysoja_024328, glysoja_024338, glysoja_024380, glysoja_024381, glysoja_024393, glysoja_024395, glysoja_024396,
glysoja_024398, glysoja_024399, glysoja_024419, glysoja_024422, glysoja_024428, glysoja_024430, glysoja_024449, glysoja_024454, glysoja_024455, glysoja_024456, glysoja_024457, glysoja_024461, glysoja_024462, glysoja_024479, glysoja_024482, glysoja_024493, glysoja_024502, glysoja_024514, glysoja_024520, glysoja_024535, glysoja_024536, glysoja_024542, glysoja_024544, glysoja_024545, glysoja_024557,
glysoja_024564, glysoja_024565, glysoja_024571, glysoja_024585, glysoja_024587, glysoja_024589, glysoja_024598, glysoja_024608, glysoja_024622, glysoja_024643, glysoja_024648, glysoja_024649, glysoja_024651, glysoja_024663, glysoja_024668, glysoja_024669, glysoja_024670, glysoja_024673, glysoja_024678, glysoja_024683, glysoja_024686, glysoja_024687, glysoja_024694, glysoja_024711, glysoja_024715

Regulon: glysoja_010662 targets
